MapMan bin: Phytohormone action > cytokinin > perception and signal transduction > receptor protein (AHK)
Species: Olea europaea
Database: MapMan bin assignment (PLAZA 5.0)
Identifier: 11.4.2.1
Parent bin: Phytohormone action > cytokinin > perception and signal transduction

Genes assigned to this bin (6):
Oeu012346.1, Oeu049143.1, Oeu056666.1, Oeu024857.1, Oeu035474.1, Oeu040466.1
